Organism: Treponema maltophilum ATCC 51939. Proteins placed by automatic annotation (unreviewed entries).

Sub-pathway: dimethylallyl diphosphate from (2E)-4-hydroxy-3-methylbutenyl diphosphate
Step 1 of 1: 4-hydroxy-3-methylbut-2-enyl diphosphate reductase (EC 1.17.7.4). Genes: ispH (HMPREF9194_00617, S3KDM6)
  isopentenyl diphosphate + 2 oxidized [2Fe-2S]-[ferredoxin] + H2O = (2E)-4-hydroxy-3-methylbut-2-enyl diphosphate + 2 reduced [2Fe-2S]-[ferredoxin] + 2 H(+) [RHEA:24488]
  dimethylallyl diphosphate + 2 oxidized [2Fe-2S]-[ferredoxin] + H2O = (2E)-4-hydroxy-3-methylbut-2-enyl diphosphate + 2 reduced [2Fe-2S]-[ferredoxin] + 2 H(+) [RHEA:24825]

Pathway: dimethylallyl diphosphate biosynthesis (isoprenoid biosynthesis) in Treponema maltophilum ATCC 51939.
